Murein Biosynthesis in Legionella drancourtii LLAP12
Subsystem of EMBL GEMs Legionella drancourtii LLAP12, a genome-scale metabolic model of Legionella drancourtii LLAP12. It holds 12 reactions and 8 genes.
The model file names no subsystems; reactions are grouped by the subsystem or pathway that their identifiers have in BiGG, VMH, KEGG or MetaCyc, so a group may be only a fragment of its pathway.

1. Murein D,D-carboxypeptidase (murein5p3p) (periplasm) (MDDCP5pp), EC 3.4.16.4
   H2O + Two linked disacharide pentapeptide and tripeptide murein units (uncrosslinked, middle of chain) -> D-Alanine + Two linked disacharide tetrapeptide and tripeptide murein units (uncrosslinked, middle of chain)  (periplasm)
   Genes: WP_006871318.1 or WP_040536600.1 or WP_050805567.1

2. Murein L,D-carboxypeptidase (murein4p3p) (periplasm) (MLDCP2Bpp), EC 3.4.17.13
   H2O + Two linked disacharide tetrapeptide and tripeptide murein units (uncrosslinked, middle of chain) -> D-Alanine + Two linked disacharide tripeptide murein units (uncrosslinked, middle of chain)  (periplasm)

3. Murein polymerizing transglycosylase (MPTG)
   2 Undecaprenyl-diphospho-N-acetylmuramoyl-(N-acetylglucosamine)-L-ala-D-glu-meso-2,6-diaminopimeloyl-D-ala-D-ala [cytosol] -> 2 H+ [cytosol] + 2 Undecaprenyl diphosphate [cytosol] + Two linked disacharide pentapeptide murein units (uncrosslinked, middle of chain) [periplasm]
   Genes: WP_006870392.1 or WP_040535819.1 or (WP_006870392.1 and WP_040536274.1) or (WP_040535819.1 and WP_040536274.1)

4. Murein crosslinking transpeptidase 1A:(A2pm->D-ala) (periplasm) (MCTP1App)
   Two linked disacharide pentapeptide murein units (uncrosslinked, middle of chain) -> D-Alanine + Two disacharide linked murein units, pentapeptide crosslinked tetrapeptide (A2pm->D-ala) (middle of chain)  (periplasm)
   Genes: WP_006870392.1 or WP_006871670.1 or WP_040534408.1

5. Murein D,D-carboxypeptidase (murein5px4p) (periplasm) (MDDCP1pp), EC 3.4.16.4
   H2O + Two disacharide linked murein units, pentapeptide crosslinked tetrapeptide (A2pm->D-ala) (middle of chain) -> D-Alanine + Two disacharide linked murein units, tetrapeptide corsslinked tetrapeptide (A2pm->D-ala) (middle of chain)  (periplasm)
   Genes: WP_006871318.1 or WP_040536600.1 or WP_050805567.1

6. Murein crosslinking transpeptidase 1B:(A2pm->A2pm) (periplasm) (MCTP1Bpp)
   Two linked disacharide pentapeptide murein units (uncrosslinked, middle of chain) -> D-Alanyl-D-alanine + Two disacharide linked murein units, pentapeptide corsslinked tripeptide (A2pm->A2pm) (middle of chain)  (periplasm)
   Genes: WP_006870392.1

7. Murein D,D-carboxypeptidase (murein5p5p) (periplasm) (MDDCP3pp), EC 3.4.16.4
   H2O + Two linked disacharide pentapeptide murein units (uncrosslinked, middle of chain) -> D-Alanine + Two linked disacharide pentapeptide and tetrapeptide murein units (uncrosslinked, middle of chain)  (periplasm)
   Genes: WP_006871318.1 or WP_040536600.1 or WP_050805567.1

8. Murein D,D-carboxypeptidase (murein5p4p) (periplasm) (MDDCP4pp), EC 3.4.16.4
   H2O + Two linked disacharide pentapeptide and tetrapeptide murein units (uncrosslinked, middle of chain) -> D-Alanine + Two linked disacharide tetrapeptide murein units (uncrosslinked, middle of chain)  (periplasm)
   Genes: WP_006871318.1 or WP_040536600.1 or WP_050805567.1

9. Murein L,D-carboxypeptidase (murein4p4p) (periplasm) (MLDCP1Bpp), EC 3.4.17.13
   H2O + Two linked disacharide tetrapeptide murein units (uncrosslinked, middle of chain) -> D-Alanine + Two linked disacharide tetrapeptide and tripeptide murein units (uncrosslinked, middle of chain)  (periplasm)

10. Murein polymerizing transglycosylase 2 (three linked units) (MPTG2)
   Undecaprenyl-diphospho-N-acetylmuramoyl-(N-acetylglucosamine)-L-ala-D-glu-meso-2,6-diaminopimeloyl-D-ala-D-ala [cytosol] + Two linked disacharide pentapeptide murein units (uncrosslinked, middle of chain) [periplasm] -> H+ [cytosol] + Undecaprenyl diphosphate [cytosol] + Three linked disacharide pentapeptide murein units (uncrosslinked, middle of chain) [periplasm]
   Genes: WP_006870392.1 or WP_040535819.1 or (WP_006870392.1 and WP_040536274.1) or (WP_040535819.1 and WP_040536274.1)

11. Murein crosslinking transpeptidase 1A:(A2pm->D-ala) (periplasm) (MCTP2App)
   Three linked disacharide pentapeptide murein units (uncrosslinked, middle of chain) -> 2 D-Alanine + Three disacharide linked murein units (pentapeptide crosslinked tetrapeptide (A2pm->D-ala) tetrapeptide corsslinked tetrapeptide (A2pm->D-ala)) (middle of chain)  (periplasm)
   Genes: WP_006870392.1 or WP_006871670.1 or WP_040534408.1

12. Murein D,D-carboxypeptidase (murein5px4px4p) (periplasm) (MDDCP2pp), EC 3.4.16.4
   H2O + Three disacharide linked murein units (pentapeptide crosslinked tetrapeptide (A2pm->D-ala) tetrapeptide corsslinked tetrapeptide (A2pm->D-ala)) (middle of chain) -> D-Alanine + Three disacharide linked murein units (tetrapeptide crosslinked tetrapeptide (A2pm->D-ala) & tetrapeptide corsslinked tetrapeptide (A2pm->D-ala)) (middle of chain)  (periplasm)
   Genes: WP_006871318.1 or WP_040536600.1 or WP_050805567.1